L-lysine biosynthesis via DAP pathway in Halalkalibacter hemicellulosilyticusJCM 9152

Class: Amino-acid biosynthesis. Proteins placed by automatic annotation (unreviewed entries).

Sub-pathway: (S)-tetrahydrodipicolinate from L-aspartate
Step 1 of 4: aspartate kinase (EC 2.7.2.4). Genes: JCM9152_652 (W4QC93), JCM9152_2221 (W4QGM2)
  L-aspartate + ATP = 4-phospho-L-aspartate + ADP [RHEA:23776]
Step 2 of 4: aspartate-semialdehyde dehydrogenase (EC 1.2.1.11). Genes: asd (JCM9152_651, W4QBG0)
  L-aspartate 4-semialdehyde + phosphate + NADP(+) = 4-phospho-L-aspartate + NADPH + H(+) [RHEA:24284]
Step 3 of 4: 4-hydroxy-tetrahydrodipicolinate synthase (EC 4.3.3.7). Genes: dapA (JCM9152_439, W4QCJ8), dapA (JCM9152_653, W4QD53), dapA (JCM9152_3315, W4QJL6)
  L-aspartate 4-semialdehyde + pyruvate = (2S,4S)-4-hydroxy-2,3,4,5-tetrahydrodipicolinate + H2O + H(+) [RHEA:34171]

Sub-pathway: LL-2,6-diaminopimelate from (S)-tetrahydrodipicolinate (acetylase route)
Step 1 of 3: tetrahydrodipicolinate N-acetyltransferase (EC 2.3.1.89). Genes: dapH (JCM9152_1284, W4QD75)
  (S)-2,3,4,5-tetrahydrodipicolinate + acetyl-CoA + H2O = L-2-acetamido-6-oxoheptanedioate + CoA [RHEA:13085]
Step 3 of 3: N-acetyldiaminopimelate deacetylase (EC 3.5.1.47). Genes: JCM9152_1287 (W4QCY5)
  N-acetyl-(2S,6S)-2,6-diaminopimelate + H2O = (2S,6S)-2,6-diaminopimelate + acetate [RHEA:20405]

Sub-pathway: DL-2,6-diaminopimelate from LL-2,6-diaminopimelate
Step 1 of 1: diaminopimelate epimerase (EC 5.1.1.7). Genes: dapF (JCM9152_1717, W4QF80)
  (2S,6S)-2,6-diaminopimelate = meso-2,6-diaminopimelate [RHEA:15393]

Sub-pathway: L-lysine from DL-2,6-diaminopimelate
Step 1 of 1: diaminopimelate decarboxylase (EC 4.1.1.20). Genes: lysA (JCM9152_2442, W4QG08)
  meso-2,6-diaminopimelate + H(+) = L-lysine + CO2 [RHEA:15101]
